One subsystem of EMBL GEMs Planomicrobium glaciei CGMCC 1 6846, a genome-scale metabolic model of Planomicrobium glaciei CGMCC 1 6846: 12 reactions and 15 genes.
The model file names no subsystems; reactions are grouped by the subsystem or pathway that their identifiers have in BiGG, VMH, KEGG or MetaCyc, so a group may be only a fragment of its pathway.

- L-Alanine + Glyoxylate ⇌ Glycine + Pyruvate in the cytosol. Alanine glyoxylate aminotransferase  irreversible (EC 2.6.1.44), encoded by WP_074508704.1.
- L-Serine + 5,6,7,8-Tetrahydrofolate ⇌ Glycine + H2O + 5,10-Methylenetetrahydrofolate in the cytosol. Glycine hydroxymethyltransferase, reversible (EC 2.1.2.1), encoded by WP_053167033.1.
- Acetyl-CoA + Glycine ⇌ L-2-Amino-3-oxobutanoate + CoA in the cytosol. Glycine C-acetyltransferase (EC 2.3.1.37), encoded by WP_074511668.1.
- NADP+ + D-Serine ⇌ 2-Aminomalonate semialdehyde + H+ + NADPH in the cytosol. D-serine dehydrogenase, encoded by WP_053166541.1.
- NADP+ + L-Serine ⇌ 2-Aminomalonate semialdehyde + H+ + NADPH in the cytosol. L-serine dehydrogenase (EC 1.1.1.276), encoded by WP_053166541.1.
- ATP + (R)-Glycerate → D-Glycerate 2-phosphate + ADP + H+ in the cytosol. Glycerate kinase (EC 2.7.1.31), encoded by WP_074508936.1.
- 3-Phospho-D-glycerate + NAD+ → 3-Phosphohydroxypyruvate + H+ + NADH in the cytosol. Phosphoglycerate dehydrogenase (EC 1.1.1.95), encoded by WP_074508703.1 or WP_074509845.1.
- 3-Phosphohydroxypyruvate + L-Glutamate → 2-Oxoglutarate + O-Phospho-L-serine in the cytosol. Phosphoserine transaminase (EC 2.6.1.52), encoded by WP_074509332.1.
- H2O + O-Phospho-L-serine → Phosphate + L-Serine in the cytosol. Phosphoserine phosphatase (L-serine) (EC 3.1.3.3), encoded by WP_036807350.1 or WP_074511054.1.
- L-Serine → Ammonium + Pyruvate in the cytosol. L-serine deaminase (EC 4.3.1.19), encoded by WP_074509210.1 or (WP_036806754.1 and WP_036806757.1).
- D-Serine → Ammonium + Pyruvate in the cytosol. D-serine deaminase (EC 4.3.1.18), encoded by WP_074509560.1.
- NAD+ + L-Threonine → L-2-Amino-3-oxobutanoate + H+ + NADH in the cytosol. L-threonine dehydrogenase (EC 1.1.1.103), encoded by WP_074509915.1.

Subsystem: Glycine and Serine Metabolism